A KEGG organism pathway
Organism: Eupeodes corollae (Eukaryotes > Animals > Insects > Diptera)
Derived from the reference map by orthology, which does not show that the pathway is active here.

[Reaction sequence 1]
1. Palmitoyl-CoA => 3-Dehydrosphinganine. Palmitoyl-CoA + L-Serine <=> 3-Dehydrosphinganine + CoA + CO2 (R01281, EC 2.3.1.50). Catalysed by serine palmitoyltransferase: lace (129948837), Spt-I (129949356).
2. 3-Dehydrosphinganine => Sphinganine. Sphinganine + NADP+ <=> 3-Dehydrosphinganine + NADPH + H+ (R02978, EC 1.1.1.102). Catalysed by 3-dehydrosphinganine reductase: Kdsr (129941620).
3. Sphinganine => Dihydroceramide. Acyl-CoA + Sphinganine <=> CoA + Dihydroceramide (R06517, EC 2.3.1.291). Catalysed by sphingoid base N-palmitoyltransferase: 129945445.
4. Dihydroceramide => N-Acylsphingosine. Dihydroceramide + 2 Ferrocytochrome b5 + Oxygen + 2 H+ <=> N-Acylsphingosine + 2 Ferricytochrome b5 + 2 H2O (R06519, EC 1.14.19.17). Catalysed by sphingolipid 4-desaturase/C4-monooxygenase: ifc (129940039).
5. N-Acylsphingosine => Sphingosine. N-Acylsphingosine + H2O <=> Fatty acid + Sphingosine (R01494, EC 3.5.1.23). Catalysed by alkaline ceramidase: bwa (129940263); neutral ceramidase: CDase (129939585).

[Reaction sequence 2]
1. Sphingosine => Sphingosine 1-phosphate. Sphingosine + ATP <=> Sphingosine 1-phosphate + ADP (R01926, EC 2.7.1.91). Catalysed by sphingosine kinase: Sk2 (129939422).
2. Sphingosine 1-phosphate => Ethanolamine phosphate. Sphingosine 1-phosphate <=> Ethanolamine phosphate + Hexadecenal (R06516, EC 4.1.2.27). Catalysed by sphinganine-1-phosphate aldolase: Sply (129949877).

[Further reactions]
- N-Acylsphingosine => Glucosylceramide. UDP-glucose + N-Acylsphingosine <=> UDP + Glucosylceramide (R01497, EC 2.4.1.80). Catalysed by ceramide glucosyltransferase: GlcT (129953310).
- Dihydroceramide => Sphinganine. Dihydroceramide + H2O <=> Fatty acid + Sphinganine (R06518, EC 3.5.1.23). Catalysed by neutral ceramidase: CDase.
- Sphinganine => Sphinganine 1-phosphate. ATP + Sphinganine <=> ADP + Sphinganine 1-phosphate (R02976, EC 2.7.1.91). Catalysed by sphingosine kinase: Sk2.
- Sphinganine 1-phosphate => Ethanolamine phosphate. Sphinganine 1-phosphate <=> Ethanolamine phosphate + Hexadecanal (R02464, EC 4.1.2.27). Catalysed by sphinganine-1-phosphate aldolase: Sply.
- Sphinganine 1-phosphate => Sphinganine. Sphinganine 1-phosphate + H2O <=> Sphinganine + Orthophosphate (R06520, EC 3.1.3.4). Catalysed by phospholipid phosphatase: 129952879; sphingosine-1-phosphate phosphatase 1: 129951935.
- Phytoceramide => Phytosphingosine. Phytoceramide + H2O <=> Fatty acid + Phytosphingosine (R06528, EC 3.5.1.23). Catalysed by neutral ceramidase: CDase.
- N-Acylsphingosine => Ceramide 1-phosphate. ATP + N-Acylsphingosine <=> ADP + Ceramide 1-phosphate (R01495, EC 2.7.1.138). Catalysed by ceramide kinase: 129953290.
- Ceramide 1-phosphate => N-Acylsphingosine. Ceramide 1-phosphate + H2O <=> N-Acylsphingosine + Orthophosphate (R06522, EC 3.1.3.4). Catalysed by phospholipid phosphatase: 129952879; sphingosine-1-phosphate phosphatase 1: 129951935.
- Sphingomyelin => N-Acylsphingosine. Sphingomyelin + H2O <=> N-Acylsphingosine + Choline phosphate (R02541, EC 3.1.4.12). Catalysed by sphingomyelin phosphodiesterase: 129943299; sphingomyelin phosphodiesterase 2: nSMase (129949886); sphingomyelin phosphodiesterase 4: 129940123.
- N-Acylsphingosine <=> Sphingomyelin. N-Acylsphingosine + Phosphatidylcholine <=> Sphingomyelin + 1,2-Diacyl-sn-glycerol (R08969, EC 2.7.8.27). Catalysed by sphingomyelin synthase / ceramide phosphoethanolamine synthase / phosphatidylethanolamine phospholipase C: 129952858.
- N-Acylsphingosine => Ceramide phosphoethanolamine. Phosphatidylethanolamine + N-Acylsphingosine <=> Ceramide phosphoethanolamine + 1,2-Diacyl-sn-glycerol (R13541, EC 2.7.8.48). Catalysed by sphingomyelin synthase / ceramide phosphoethanolamine synthase / phosphatidylethanolamine phospholipase C: 129952858; ceramide phosphoethanolamine synthase / phosphatidylethanolamine phospholipase C: SMSr (129946172).
- Sphingosine => N-Acylsphingosine. Acyl-CoA + Sphingosine <=> CoA + N-Acylsphingosine (R01496, EC 2.3.1.291). Catalysed by sphingoid base N-palmitoyltransferase: 129945445.
- Glucosylceramide => N-Acylsphingosine. Glucosylceramide + H2O <=> D-Glucose + N-Acylsphingosine (R01498, EC 3.2.1.45). Catalysed by glucosylceramidase: 129938893, 129941809, 129942648; non-lysosomal glucosylceramidase: 129942222.
- Lactosylceramide => Glucosylceramide. Lactosylceramide + H2O <=> Glucosylceramide + D-Galactose (R03355, EC 3.2.1.23). Catalysed by beta-galactosidase: 129939947, 129941483.
- Gangliotriaosylceramide-II3 sulfate => Lactosylceramide sulfate. Gangliotriaosylceramide-II3 sulfate + H2O <=> Lactosylceramide sulfate + N-Acetyl-D-galactosamine (R12963, EC 3.2.1.52). Catalysed by hexosaminidase: Hexo2 (129945322), 129946142, 129946334.
- Sphingosine 1-phosphate => Sphingosine. Sphingosine 1-phosphate + H2O <=> Sphingosine + Orthophosphate (R06521, EC 3.1.3.4). Catalysed by phospholipid phosphatase: 129952879; sphingosine-1-phosphate phosphatase 1: 129951935.
- Globoside => alpha-D-Galactosyl-(1->4)-beta-D-galactosyl-(1->4)-beta-D-glucosyl-(1<->1)-ceramide. alpha-D-Galactosyl-(1->4)-beta-D-galactosyl-(1->4)-beta-D-glucosyl-(1<->1)-ceramide + N-Acetyl-D-galactosamine <=> Globoside + H2O (R04184, EC 3.2.1.52). Catalysed by hexosaminidase: Hexo2, 129946142, 129946334.
- D-Galactosyl-N-acetyl-D-galactosaminyl-(N-acetylneuraminyl)-D-galactosyl-D-glucosylceramide => N-Acetyl-D-galactosaminyl-(N-acetylneuraminyl)-D-galactosyl-D-glucosylceramide. D-Galactosyl-N-acetyl-D-galactosaminyl-(N-acetylneuraminyl)-D-galactosyl-D-glucosylceramide + H2O <=> N-Acetyl-D-galactosaminyl-(N-acetylneuraminyl)-D-galactosyl-D-glucosylceramide + D-Galactose (R04633, EC 3.2.1.23). Catalysed by beta-galactosidase: 129939947, 129941483.
- N-Acetyl-D-galactosaminyl-(N-acetylneuraminyl)-D-galactosyl-D-glucosylceramide => GM3. N-Acetyl-D-galactosaminyl-(N-acetylneuraminyl)-D-galactosyl-D-glucosylceramide + H2O <=> GM3 + N-Acetyl-D-galactosamine (R04586, EC 3.2.1.52). Catalysed by hexosaminidase: Hexo2, 129946142, 129946334.
- GA1 => GA2. GA1 + H2O <=> GA2 + D-Galactose (R05112, EC 3.2.1.23). Catalysed by beta-galactosidase: 129939947, 129941483.
- GA2 => Lactosylceramide. GA2 + H2O <=> Lactosylceramide + N-Acetyl-D-galactosamine (R03492, EC 3.2.1.52). Catalysed by hexosaminidase: Hexo2, 129946142, 129946334.
- D-Glucosylsphingosine => Sphingosine. D-Glucosylsphingosine + H2O <=> D-Glucose + Sphingosine (R13178, EC 3.2.1.45). Catalysed by glucosylceramidase: 129938893, 129941809, 129942648; non-lysosomal glucosylceramidase: 129942222.

[Other genes on the map]
- Sap-r (129954113): uncharacterized protein LOC129954113 [K12382]

Name of this pathway: Sphingolipid metabolism - Eupeodes corollae
KEGG pathway ecoe00600
Class: Metabolism > Lipid metabolism

[Modules complete in this genome]
- Sphingosine biosynthesis (M00099)
- Sphingosine degradation (M00100)
- Ceramide biosynthesis (M00094)
